Streptomycin biosynthesis - Adlercreutzia hattorii
KEGG pathway ahat00521
Organism: Adlercreutzia hattorii (Prokaryotes > Bacteria > Actinomycetota > Adlercreutzia)
Derived from the reference map by orthology, which does not show that the pathway is active here.
Class: Metabolism > Biosynthesis of other secondary metabolites

dTDP-L-Rha biosynthesis, Glc-1P => dTDP-L-Rha (module M00793, partly present)
1. D-Glucose 1-phosphate => dTDP-glucose. dTTP + D-Glucose 1-phosphate <=> Diphosphate + dTDP-glucose (R02328, EC 2.7.7.24). Catalysed by glucose-1-phosphate thymidylyltransferase: rfbA (ADCFC_15490), aroC (ADCFC_16710).
2. dTDP-glucose => dTDP-4-oxo-6-deoxy-D-glucose. dTDP-glucose <=> dTDP-4-oxo-6-deoxy-D-glucose + H2O (R06513, EC 4.2.1.46). Catalysed by dTDP-glucose 4,6-dehydratase: rfbB (ADCFC_15410), dmsB_4 (ADCFC_16630).
3. dTDP-4-oxo-6-deoxy-D-glucose => dTDP-4-dehydro-beta-L-rhamnose. Reaction R06514. No gene is listed for this step.
4. dTDP-4-dehydro-beta-L-rhamnose => dTDP-L-rhamnose. Reaction R02777. No gene is listed for this step.
